Organism: Massilia glaciei. Proteins placed by automatic annotation (unreviewed entries).

Sub-pathway: AMP from IMP
Step 1 of 2: adenylosuccinate synthase (EC 6.3.4.4). Genes: purA (C7C56_001515, A0A2U2I6Y9)
  IMP + L-aspartate + GTP = N(6)-(1,2-dicarboxyethyl)-AMP + GDP + phosphate + 2 H(+) [RHEA:15753]
Step 2 of 2: adenylosuccinate lyase (EC 4.3.2.2). Genes: C7C56_018705 (A0A2U2HH84)
  N(6)-(1,2-dicarboxyethyl)-AMP = fumarate + AMP [RHEA:16853]
  (2S)-2-[5-amino-1-(5-phospho-beta-D-ribosyl)imidazole-4-carboxamido]succinate = 5-amino-1-(5-phospho-beta-D-ribosyl)imidazole-4-carboxamide + fumarate [RHEA:23920]

Pathway: AMP biosynthesis via de novo pathway (purine metabolism) in Massilia glaciei.
